Steroid biosynthesis in Podargus strigoides

Class: Lipid metabolism. Proteins placed by automatic annotation (unreviewed entries).

Other members. Genes: Cyp17a1 (PODSTR_R01895, A0A7L4GE16)
